Panacibacter ginsenosidivorans Gsoil1550
========================================

Carbohydrate-active enzymes of this genome, by CAZy family (locus or protein name [GenBank protein]).
Taxonomy ID: 1813871
Lineage: cellular organisms; Bacteria; Pseudomonadati; FCB group; Bacteroidota/Chlorobiota group; Bacteroidota; Chitinophagia; Chitinophagales; Chitinophagaceae; Panacibacter
Glycoside Hydrolases (GH) in 87 proteins; GlycosylTransferases (GT) in 81 proteins; Carbohydrate Esterases (CE) in 12 proteins; Carbohydrate-Binding Modules (CBM) in 18 proteins

GH1 (1): FRZ67_05825 (fragment) [QEC70145.1]
GH2 (3): FRZ67_03250 [QEC70124.1]; FRZ67_00290 [QEC65815.1]; FRZ67_21820 [QEC69808.1]
GH3 (4): FRZ67_05955 [QEC66867.1]; FRZ67_01910 [QEC66118.1]; FRZ67_13595 [QEC68282.1]; FRZ67_11535 (BglX) [QEC67900.1]
GH5 (5): FRZ67_18530 [QEC70276.1]; FRZ67_20170 [QEC69503.1]; FRZ67_08680 [QEC67366.1]; FRZ67_13800 [QEC68321.1]; FRZ67_08160 [QEC70170.1]
GH9+CEnc (1): FRZ67_06200 [QEC66906.1]
GH10 (1): FRZ67_11500 [QEC67893.1]
GH13 (6): FRZ67_14210 [QEC68400.1]; FRZ67_12920 [QEC68157.1]; FRZ67_09055 [QEC67438.1]; FRZ67_04320 [QEC66558.1]; FRZ67_07365 [QEC67117.1]; FRZ67_04050 [QEC66505.1]
GH16 (4): FRZ67_18065 [QEC69126.1]; FRZ67_05225 [QEC66732.1]; FRZ67_20755 [QEC69612.1]; FRZ67_14805 [QEC68512.1]
GH18 (2): FRZ67_15670 [QEC68674.1]; FRZ67_05220 [QEC66731.1]
GH20 (4): FRZ67_13035 [QEC68179.1]; FRZ67_11265 [QEC67848.1]; FRZ67_18030 [QEC69119.1]; FRZ67_05150 [QEC66717.1]
GH23 (1): FRZ67_09995 [QEC67605.1]
GH25 (1): FRZ67_12405 [QEC68064.1]
GH29 (5): FRZ67_14265 [QEC68410.1]; FRZ67_14345 [QEC68426.1]; FRZ67_01900 [QEC66116.1]; FRZ67_18525 [QEC69210.1]; FRZ67_15425 [QEC68629.1]
GH29+CBM32+CBM32 (1): FRZ67_03150 (fragment) [QEC70120.1]
GH30 (1): FRZ67_06250 [QEC66916.1]
GH31 (2): FRZ67_18550 [QEC69214.1]; FRZ67_11545 [QEC67902.1]
GH32 (1): FRZ67_08280 [QEC67290.1]
GH36 (1): FRZ67_14290 [QEC68415.1]
GH37 (1): FRZ67_14085 (TreF) [QEC68376.1]
GH39 (1): FRZ67_20790 [QEC69619.1]
GH43 (1): FRZ67_20235 [QEC69516.1]
GH43+CBM32 (1): FRZ67_13315 [QEC70229.1]
GH51 (3): FRZ67_03145 [QEC66348.1]; FRZ67_12000 [QEC67989.1]; FRZ67_11995 [QEC67988.1]
GH53 (1): FRZ67_03865 [QEC66471.1]
GH57 (1): FRZ67_23155 [QEC70058.1]
GH65 (1): FRZ67_10920 [QEC67782.1]
GH67 (1): FRZ67_23075 [QEC70043.1]
GH73+CBM50 (1): FRZ67_10805 [QEC67761.1]
GH78 (2): FRZ67_21965 [QEC69835.1]; FRZ67_18320 [QEC69171.1]
GH95 (2): FRZ67_19525 [QEC69385.1]; FRZ67_03130 [QEC66345.1]
GH97 (1): FRZ67_04485 [QEC66589.1]
GH106 (1): FRZ67_21930 [QEC70323.1]
GH109 (1): FRZ67_01920 [QEC66120.1]
GH116 (1): FRZ67_04810 [QEC66652.1]
GH125 (1): FRZ67_12560 [QEC68092.1]
GH127 (2): FRZ67_11970 [QEC67983.1]; FRZ67_21970 [QEC69836.1]
GH130 (2): FRZ67_04955 [QEC66680.1]; FRZ67_04795 [QEC66649.1]
GH140 (1): FRZ67_04790 [QEC66648.1]
GH144 (3): FRZ67_11550 [QEC67903.1]; FRZ67_11565 [QEC67906.1]; FRZ67_11560 [QEC67905.1]
GH146 (1): FRZ67_11570 [QEC67907.1]
GH151 (1): FRZ67_12175 [QEC68022.1]
GH154 (1): FRZ67_13855 [QEC68331.1]
GH171 (1): FRZ67_09715 [QEC67554.1]
GH172 (2): FRZ67_04840 [QEC66658.1]; FRZ67_21895 [QEC69822.1]
GH177 (2): FRZ67_10245 [QEC67653.1]; FRZ67_15950 [QEC68724.1]
GHnc (2): FRZ67_15405 [QEC68626.1]; FRZ67_23145 [QEC70056.1]
GT1 (2): FRZ67_13425 (fragment) [QEC68249.1]; FRZ67_17255 [QEC68971.1]
GT2 (26): FRZ67_17820 [QEC69078.1]; FRZ67_04680 [QEC66627.1]; FRZ67_14020 [QEC68363.1]; FRZ67_12170 [QEC68021.1]; FRZ67_12165 [QEC68020.1]; FRZ67_01020 [QEC65952.1]; FRZ67_22430 [QEC69919.1]; FRZ67_17910 [QEC69096.1]; FRZ67_01035 [QEC65955.1]; FRZ67_00690 [QEC65888.1]; FRZ67_17850 (fragment) [QEC69084.1]; FRZ67_01015 [QEC65951.1]; FRZ67_01070 [QEC65962.1]; FRZ67_19470 [QEC70292.1]; FRZ67_21570 [QEC70320.1]; FRZ67_12160 [QEC70213.1]; FRZ67_04750 [QEC66640.1]; FRZ67_17835 [QEC69081.1]; FRZ67_05000 [QEC66688.1]; FRZ67_17840 [QEC69082.1]; FRZ67_12185 [QEC68024.1]; FRZ67_17795 [QEC69074.1]; FRZ67_04685 [QEC66628.1]; FRZ67_22280 [QEC69891.1]; FRZ67_12190 (fragment) [QEC68025.1]; FRZ67_12305 [QEC68046.1]
GT4 (24): FRZ67_15080 [QEC68565.1]; FRZ67_17885 [QEC69091.1]; FRZ67_17930 [QEC69100.1]; FRZ67_10525 [QEC67705.1]; FRZ67_07875 (BshA) [QEC67216.1]; FRZ67_17800 [QEC69075.1]; FRZ67_12150 [QEC68018.1]; FRZ67_04960 [QEC66681.1]; FRZ67_15240 (WcaI) [QEC68596.1]; FRZ67_12155 [QEC68019.1]; FRZ67_02190 [QEC66171.1]; FRZ67_04965 [QEC66682.1]; FRZ67_08720 [QEC67374.1]; FRZ67_05005 [QEC66689.1]; FRZ67_17915 [QEC69097.1]; FRZ67_02950 [QEC66314.1]; FRZ67_13945 [QEC68348.1]; FRZ67_02195 [QEC66172.1]; FRZ67_11095 [QEC67816.1]; FRZ67_12195 [QEC68026.1]; FRZ67_20660 [QEC69595.1]; FRZ67_17890 [QEC69092.1]; FRZ67_00365 [QEC65828.1]; FRZ67_08745 [QEC67379.1]
GT4+GT4 (1): FRZ67_17905 [QEC69095.1]
GT5 (2): FRZ67_04255 (fragment) [QEC66545.1]; FRZ67_04305 [QEC66555.1]
GT9 (2): FRZ67_06790 [QEC67014.1]; FRZ67_10530 [QEC67706.1]
GT11 (2): FRZ67_17770 [QEC69069.1]; FRZ67_17805 [QEC69076.1]
GT14 (1): FRZ67_04730 [QEC66637.1]
GT19 (1): FRZ67_02915 [QEC66307.1]
GT20 (1): FRZ67_21520 (GgpS) [QEC69751.1]
GT28 (1): FRZ67_16515 (MurG) [QEC68831.1]
GT30 (1): FRZ67_03400 [QEC66392.1]
GT35 (2): FRZ67_00125 (GlgP) [QEC65784.1]; FRZ67_07550 (GlgP) [QEC67153.1]
GT51 (3): FRZ67_06385 [QEC66943.1]; FRZ67_16465 (PbpC) [QEC68823.1]; FRZ67_10285 (MtgA) [QEC67660.1]
GT81 (1): FRZ67_08600 [QEC67351.1]
GT119 (2): FRZ67_16510 [QEC70259.1]; FRZ67_15315 [QEC68610.1]
GT121 (1): FRZ67_17920 [QEC69098.1]
GTnc (8): FRZ67_10505 [QEC67701.1]; FRZ67_09595 (fragment) [QEC70187.1]; FRZ67_04740 [QEC66639.1]; FRZ67_09315 [QEC67485.1]; FRZ67_04675 [QEC66626.1]; FRZ67_08045 [QEC70169.1]; FRZ67_02170 [QEC66168.1]; FRZ67_10510 [QEC67702.1]
CE4 (2): FRZ67_14260 [QEC68409.1]; FRZ67_19910 [QEC69456.1]
CE9 (2): FRZ67_00240 (NagA) [QEC65805.1]; FRZ67_10560 (NagA) (fragment) [QEC67712.1]
CE11 (1): FRZ67_15865 [QEC68709.1]
CE14 (1): FRZ67_21705 (Bshb1) [QEC69786.1]
CE15 (1): FRZ67_13805 [QEC68322.1]
CE20 (4): FRZ67_13810 [QEC68323.1]; FRZ67_04940 [QEC66677.1]; FRZ67_02460 [QEC66223.1]; FRZ67_00540 [QEC65860.1]
CBM4 (1): FRZ67_04550 [QEC66602.1]
CBM6 (3): FRZ67_21915 [QEC69826.1]; FRZ67_13870 [QEC68333.1]; FRZ67_13780 [QEC70233.1]
CBM32+CBM108 (1): FRZ67_08010 [QEC67241.1]
CBM48+GH13 (1): FRZ67_02505 (GlgB) [QEC70108.1]
CBM50+CBM50 (1): FRZ67_07735 [QEC67190.1]
CBM96 (1): FRZ67_01000 [QEC65948.1]
CBM98+CBM48+GH13 (1): FRZ67_08420 [QEC67318.1]
CBM108 (1): FRZ67_16790 [QEC68883.1]
CBMnc (1): FRZ67_04175 [QEC66529.1]
CBMnc+CBMnc+GH77 (1): FRZ67_21010 [QEC70310.1]
CBMnc+GH78 (1): FRZ67_21975 [QEC69837.1]